L-serine biosynthesis in Coturnix japonica

Class: Amino-acid biosynthesis. Proteins placed by automatic annotation (unreviewed entries).

Sub-pathway: L-serine from 3-phospho-D-glycerate
Step 2 of 3: phosphoserine transaminase (EC 2.6.1.52). Genes: PSAT1 (A0A8C2TAQ2)
  O-phospho-L-serine + 2-oxoglutarate = 3-phosphooxypyruvate + L-glutamate [RHEA:14329]
Step 3 of 3: phosphoserine phosphatase (EC 3.1.3.3). Genes: PSPH (A0A8C2TEW1)
  O-phospho-L-serine + H2O = L-serine + phosphate [RHEA:21208]
  O-phospho-D-serine + H2O = D-serine + phosphate [RHEA:24873]
